Pathway: Glycine, serine and threonine metabolism - Streptomyces davaonensis
KEGG pathway sdv00260
Organism: Streptomyces davaonensis (Prokaryotes > Bacteria > Actinomycetota > Streptomyces)
The steps and any description are KEGG's general ones. This genome's genes are matched to them by orthology.
Class: Metabolism > Amino acid metabolism

Threonine biosynthesis, aspartate => homoserine => threonine (module M00018, complete in this genome):
1. L-Aspartate => 4-Phospho-L-aspartate. ATP + L-Aspartate <=> ADP + 4-Phospho-L-aspartate (R00480, EC 2.7.2.4). Catalysed by aspartate kinase: ask (BN159_4176).
2. 4-Phospho-L-aspartate => L-Aspartate 4-semialdehyde. L-Aspartate 4-semialdehyde + Orthophosphate + NADP+ <=> 4-Phospho-L-aspartate + NADPH + H+ (R02291, EC 1.2.1.11). Catalysed by aspartate-semialdehyde dehydrogenase: asd1 (BN159_4175), asd3 (BN159_5639).
3. L-Aspartate 4-semialdehyde <=> L-Homoserine. L-Homoserine + NAD+ <=> L-Aspartate 4-semialdehyde + NADH + H+ (R01773, EC 1.1.1.3). Catalysed by homoserine dehydrogenase: hom (BN159_3058). Alternatively: L-Homoserine + NADP+ <=> L-Aspartate 4-semialdehyde + NADPH + H+ (R01775, EC 1.1.1.3). Catalysed by homoserine dehydrogenase: hom.
4. L-Homoserine => O-Phospho-L-homoserine. ATP + L-Homoserine <=> ADP + O-Phospho-L-homoserine (R01771, EC 2.7.1.39). Catalysed by homoserine kinase: thrB (BN159_3056).
5. O-Phospho-L-homoserine => L-Threonine. O-Phospho-L-homoserine + H2O <=> L-Threonine + Orthophosphate (R01466, EC 4.2.3.1). Catalysed by threonine synthase: thrC (BN159_3057), BN159_4885.

Ectoine biosynthesis, aspartate => ectoine (module M00033, complete in this genome):
1. L-Aspartate => 4-Phospho-L-aspartate. Reaction R00480 (ask), as in step 1 of module M00018.
2. 4-Phospho-L-aspartate => L-Aspartate 4-semialdehyde. Reaction R02291 (asd1, asd3), as in step 2 of module M00018.
3. L-Aspartate 4-semialdehyde => L-2,4-Diaminobutanoate. L-Glutamate + L-Aspartate 4-semialdehyde <=> 2-Oxoglutarate + L-2,4-Diaminobutanoate (R06977, EC 2.6.1.76). Catalysed by diaminobutyrate-2-oxoglutarate transaminase: rhbA (BN159_2649), ectB (BN159_6650).
4. L-2,4-Diaminobutanoate => N(gamma)-Acetyldiaminobutyrate. L-2,4-Diaminobutanoate + Acetyl-CoA <=> N(gamma)-Acetyldiaminobutyrate + CoA (R06978, EC 2.3.1.178). Catalysed by L-2,4-diaminobutyric acid acetyltransferase: ectA (BN159_6651).
5. N(gamma)-Acetyldiaminobutyrate => Ectoine. N(gamma)-Acetyldiaminobutyrate <=> H2O + Ectoine (R06979, EC 4.2.1.108). Catalysed by L-ectoine synthase: ectC (BN159_6649).

Serine biosynthesis, glycerate-3P => serine (module M00020, complete in this genome):
1. 3-Phospho-D-glycerate <=> 3-Phosphonooxypyruvate. 3-Phospho-D-glycerate + NAD+ <=> 3-Phosphonooxypyruvate + NADH + H+ (R01513, EC 1.1.1.95). Catalysed by D-3-phosphoglycerate dehydrogenase / 2-oxoglutarate reductase: serA (BN159_2888), BN159_5654.
2. 3-Phosphonooxypyruvate <=> O-Phospho-L-serine. O-Phospho-L-serine + 2-Oxoglutarate <=> 3-Phosphonooxypyruvate + L-Glutamate (R04173, EC 2.6.1.52). Catalysed by phosphoserine aminotransferase: serC (BN159_4932).
3. O-Phospho-L-serine => L-Serine. O-Phospho-L-serine + H2O <=> L-Serine + Orthophosphate (R00582, EC 3.1.3.3). Catalysed by phosphoserine phosphatase: BN159_0802, BN159_4563, serB (BN159_6725).

Betaine biosynthesis, choline => betaine (module M00555, complete in this genome):
1. Choline => Betaine aldehyde. Choline + Acceptor <=> Betaine aldehyde + Reduced acceptor (R01025, EC 1.1.99.1). Catalysed by choline dehydrogenase: betA (BN159_7398).
2. Betaine aldehyde => Betaine. Betaine aldehyde + NAD+ + H2O <=> Betaine + NADH + 2 H+ (R02565, EC 1.2.1.8). Catalysed by betaine-aldehyde dehydrogenase: prr3 (BN159_2768), gbsA1 (BN159_3585), gbsA3 (BN159_7401), prr1 (BN159_2760). Alternatively: Betaine aldehyde + NADP+ + H2O <=> Betaine + NADPH + 2 H+ (R02566, EC 1.2.1.8). Catalysed by betaine-aldehyde dehydrogenase: prr3, gbsA1, gbsA3, prr1.

Glycine cleavage system (module M00621, complete in this genome):
1. Glycine + Lipoylprotein <=> [Protein]-S8-aminomethyldihydrolipoyllysine + CO2 (R03425, EC 1.4.4.2). Catalysed by glycine cleavage system P protein (glycine dehydrogenase): gcvP (BN159_7216).
2. [Protein]-S8-aminomethyldihydrolipoyllysine + Tetrahydrofolate <=> Dihydrolipoylprotein + 5,10-Methylenetetrahydrofolate + Ammonia (R04125, EC 2.1.2.10). Catalysed by glycine cleavage system T protein (aminomethyltransferase): gcvT (BN159_2934).
3. Dihydrolipoylprotein => Lipoylprotein. Dihydrolipoylprotein + NAD+ <=> Lipoylprotein + NADH + H+ (R03815, EC 1.8.1.4). Catalysed by dihydrolipoyl dehydrogenase: lpd (BN159_1004), BN159_6251.
4. From the substrate of step 2: Glycine + Tetrahydrofolate => Ammonia + 5,10-Methylenetetrahydrofolate. Glycine + Tetrahydrofolate + NAD+ <=> 5,10-Methylenetetrahydrofolate + Ammonia + CO2 + NADH + H+ (R01221, EC 1.4.1.27). Catalysed by glycine cleavage system P protein (glycine dehydrogenase): gcvP; dihydrolipoyl dehydrogenase: lpd, BN159_6251; glycine cleavage system T protein (aminomethyltransferase): gcvT; glycine cleavage system H protein: gcvH (BN159_2935).

Cysteine biosynthesis, homocysteine + serine => cysteine (module M00338, complete in this genome):
1. L-Serine + L-Homocysteine => L-Cystathionine. L-Serine + L-Homocysteine <=> L-Cystathionine + H2O (R01290, EC 4.2.1.22). Catalysed by cystathionine beta-synthase: cbs (BN159_5202).
2. L-Cystathionine <=> L-Cysteine. L-Cystathionine + H2O <=> L-Cysteine + Ammonia + 2-Oxobutanoate (R01001, EC 4.4.1.1). Catalysed by cystathionine gamma-lyase: cysA1 (BN159_4567).

Betaine degradation, bacteria, betaine => pyruvate (module M00975, partly present):
1. Betaine => N,N-Dimethylglycine. Reaction R13016. No gene is listed for this step.
2. N,N-Dimethylglycine => Sarcosine. N,N-Dimethylglycine + Tetrahydrofolate + Oxygen <=> Sarcosine + 5,10-Methylenetetrahydrofolate + Hydrogen peroxide (R01564, EC 1.5.3.10). Catalysed by dimethylglycine oxidase: BN159_7405.
3. Sarcosine => Glycine. Sarcosine + H2O + Oxygen <=> Glycine + Formaldehyde + Hydrogen peroxide (R00610, EC 1.5.3.1). Catalysed by sarcosine oxidase, subunit alpha: soxA (BN159_7408); sarcosine oxidase, subunit beta: soxB (BN159_7407); sarcosine oxidase, subunit gamma: BN159_7409. Alternatively: Sarcosine + Tetrahydrofolate + Oxygen <=> Glycine + 5,10-Methylenetetrahydrofolate + Hydrogen peroxide (R12967, EC 1.5.3.24). Catalysed by sarcosine oxidase, subunit alpha: soxA; sarcosine oxidase, subunit beta: soxB; sarcosine oxidase, subunit gamma: BN159_7409.
4. Glycine <=> L-Serine. 5,10-Methylenetetrahydrofolate + Glycine + H2O <=> Tetrahydrofolate + L-Serine (R00945, EC 2.1.2.1). Catalysed by glycine hydroxymethyltransferase: glyA5 (BN159_3574), glyA1 (BN159_2936), glyA3 (BN159_3047), BN159_4095.
5. L-Serine => Pyruvate. L-Serine <=> Pyruvate + Ammonia (R00220, EC 4.3.1.17, 4.3.1.19). Catalysed by L-serine dehydratase: sdaA (BN159_2937); threonine dehydratase: BN159_3444.

Further reactions:
  L-2,4-Diaminobutanoate => 1,3-Diaminopropane. L-2,4-Diaminobutanoate <=> 1,3-Diaminopropane + CO2 (R07650, EC 4.1.1.86). Catalysed by L-2,4-diaminobutyrate decarboxylase: BN159_5488, BN159_6448.
  Ectoine => 5-Hydroxyectoine. Ectoine + 2-Oxoglutarate + Oxygen <=> 5-Hydroxyectoine + Succinate + CO2 (R08050, EC 1.14.11.55). Catalysed by ectoine hydroxylase: ectD (BN159_6648).
  L-Threonine <=> Glycine. L-Threonine <=> Glycine + Acetaldehyde (R00751, EC 4.1.2.48). Catalysed by threonine aldolase: ltaE (BN159_7828).
  Glycine => Glyoxylate. Glycine + H2O + Oxygen <=> Glyoxylate + Ammonia + Hydrogen peroxide (R00366, EC 1.4.3.3). Catalysed by D-amino-acid oxidase: aao (BN159_1680).
  Glycine <=> L-2-Amino-3-oxobutanoic acid. Acetyl-CoA + Glycine <=> CoA + L-2-Amino-3-oxobutanoic acid (R00371, EC 2.3.1.29). Catalysed by glycine C-acetyltransferase: kbl (BN159_1576).
  Aminoacetone => Methylglyoxal. Aminoacetone + H2O + Oxygen <=> Methylglyoxal + Ammonia + Hydrogen peroxide (R02529, EC 1.4.3.21). Catalysed by primary-amine oxidase: BN159_2258.
  Glycine => Guanidinoacetate. L-Arginine + Glycine <=> L-Ornithine + Guanidinoacetate (R00565, EC 2.1.4.1). Catalysed by glycine amidinotransferase: gatm (BN159_6038).
  Glycine <=> L-Allothreonine. L-Allothreonine <=> Glycine + Acetaldehyde (R06171, EC 4.1.2.48). Catalysed by threonine aldolase: ltaE.
  L-Threonine => 2-Oxobutanoate. L-Threonine <=> 2-Oxobutanoate + Ammonia (R00996, EC 4.3.1.19). Catalysed by threonine dehydratase: BN159_3444.
  L-Threonine => L-2-Amino-3-oxobutanoic acid. L-Threonine + NAD+ <=> L-2-Amino-3-oxobutanoic acid + NADH + H+ (R01465, EC 1.1.1.103). Catalysed by threonine 3-dehydrogenase: tdh (BN159_1577).
  L-Serine => L-Cysteine. L-Serine + Hydrogen sulfide <=> L-Cysteine + H2O (R00891, EC 4.2.1.22). Catalysed by cystathionine beta-synthase: cbs.
  L-Serine => Phosphatidylserine. CDP-diacylglycerol + L-Serine <=> CMP + Phosphatidylserine (R01800, EC 2.7.8.8). Catalysed by CDP-diacylglycerol---serine O-phosphatidyltransferase: BN159_1958.
  L-Serine => L-Tryptophan. L-Serine + Indoleglycerol phosphate <=> L-Tryptophan + D-Glyceraldehyde 3-phosphate + H2O (R02722, EC 4.2.1.20). Catalysed by tryptophan synthase alpha chain: trpA (BN159_6407); tryptophan synthase beta chain: trpB (BN159_6406).
  D-Glycerate => 2-Phospho-D-glycerate. D-Glycerate + ATP <=> 2-Phospho-D-glycerate + ADP (R08572, EC 2.7.1.165). Catalysed by glycerate 2-kinase: glxK (BN159_1961).
  2-Phospho-D-glycerate <=> 3-Phospho-D-glycerate (R01518, EC 5.4.2.11). Catalysed by 2,3-bisphosphoglycerate-dependent phosphoglycerate mutase: gpmA (BN159_4837); 2,3-bisphosphoglycerate-dependent phosphoglycerate mutase: BN159_8033.

Modules complete in this genome:
  Serine biosynthesis, glycerate-3P => serine (M00020)
  Ectoine biosynthesis, aspartate => ectoine (M00033)
  Cysteine biosynthesis, homocysteine + serine => cysteine (M00338)
  Threonine biosynthesis, aspartate => homoserine => threonine (M00018)
  Betaine biosynthesis, choline => betaine (M00555)
  Glycine cleavage system (M00621)
